Redox homeostasis > glutathione-based redox regulation > glutathione S-transferase activities > class theta glutathione S-transferase
Setaria viridis, MapMan bin assignment (PLAZA 5.0)

Identifier: 10.3.3.2
Parent bin: Redox homeostasis > glutathione-based redox regulation > glutathione S-transferase activities

Genes assigned to this bin (1):
- LOC117839260 (glutathione S-transferase T1)
